# Methane metabolism - Enterococcus devriesei
KEGG pathway ede00680
Organism: Enterococcus devriesei (Prokaryotes > Bacteria > Bacilli > Enterococcus)
Projected from a reference pathway through KEGG orthologs, so not all of it need apply to this organism.
Only part of this genome's gene assignments is listed here.
Class: Metabolism > Energy metabolism

Formaldehyde assimilation, ribulose monophosphate pathway (module M00345, complete in this genome)
Step 1: D-Ribulose 5-phosphate + Formaldehyde <=> D-arabino-Hex-3-ulose 6-phosphate (R05338, EC 4.1.2.43). Catalysed by 3-hexulose-6-phosphate synthase: AAEO79_04990.
Step 2: D-arabino-Hex-3-ulose 6-phosphate <=> D-Fructose 6-phosphate (R05339, EC 5.3.1.27). Catalysed by 6-phospho-3-hexuloisomerase: hxlB (AAEO79_04995).
Step 3: D-Fructose 6-phosphate => D-Fructose 1,6-bisphosphate. ATP + D-Fructose 6-phosphate <=> ADP + D-Fructose 1,6-bisphosphate (R00756, EC 2.7.1.11). Catalysed by 6-phosphofructokinase 1: pfkA (AAEO79_07705).
Step 4: D-Fructose 1,6-bisphosphate <=> D-Glyceraldehyde 3-phosphate. D-Fructose 1,6-bisphosphate <=> Glycerone phosphate + D-Glyceraldehyde 3-phosphate (R01068, EC 4.1.2.13). Catalysed by fructose-bisphosphate aldolase, class II: AAEO79_01045, AAEO79_01685, AAEO79_04915, AAEO79_09275, AAEO79_13910, AAEO79_14490.

Serine biosynthesis, glycerate-3P => serine (module M00020, partly present)
Step 1: 3-Phospho-D-glycerate => 3-Phosphonooxypyruvate. 3-Phospho-D-glycerate + NAD+ <=> 3-Phosphonooxypyruvate + NADH + H+ (R01513, EC 1.1.1.95). Catalysed by D-3-phosphoglycerate dehydrogenase / 2-oxoglutarate reductase: AAEO79_00210, AAEO79_00235, AAEO79_15170.
Step 2: 3-Phosphonooxypyruvate => O-Phospho-L-serine. O-Phospho-L-serine + 2-Oxoglutarate <=> 3-Phosphonooxypyruvate + L-Glutamate (R04173, EC 2.6.1.52). Catalysed by phosphoserine aminotransferase: serC (AAEO79_15165).
Step 3: O-Phospho-L-serine => L-Serine. Reaction R00582.

Further reactions
  Glycine => L-Serine. 5,10-Methylenetetrahydrofolate + Glycine + H2O <=> Tetrahydrofolate + L-Serine (R00945, EC 2.1.2.1). Catalysed by glycine hydroxymethyltransferase: glyA (AAEO79_09655).
  Hydroxypyruvate => D-Glycerate. D-Glycerate + NAD+ <=> Hydroxypyruvate + NADH + H+ (R01388, EC 1.1.1.29). Catalysed by glycerate dehydrogenase: AAEO79_03725.
  2-Phospho-D-glycerate <=> Phosphoenolpyruvate. 2-Phospho-D-glycerate <=> Phosphoenolpyruvate + H2O (R00658, EC 4.2.1.11). Catalysed by enolase 1/2/3: eno (AAEO79_01555), eno (AAEO79_04825).
  Acetate <=> Acetyl phosphate. ATP + Acetate <=> ADP + Acetyl phosphate (R00315, EC 2.7.2.1). Catalysed by acetate kinase: AAEO79_03690.
  Acetyl phosphate <=> Acetyl-CoA. Acetyl-CoA + Orthophosphate <=> CoA + Acetyl phosphate (R00230, EC 2.3.1.8). Catalysed by phosphate acetyltransferase: pta (AAEO79_04145).
  D-Fructose 1,6-bisphosphate => D-Fructose 6-phosphate. D-Fructose 1,6-bisphosphate + H2O <=> D-Fructose 6-phosphate + Orthophosphate (R00762, EC 3.1.3.11). Catalysed by fructose-1,6-bisphosphatase III: AAEO79_03370.
  L-Serine => 5,10-Methylenetetrahydromethanopterin. L-Serine + 5,6,7,8-Tetrahydromethanopterin <=> 5,10-Methylenetetrahydromethanopterin + Glycine + H2O (R09099, EC 2.1.2.1). Catalysed by glycine hydroxymethyltransferase: glyA.
  2-Phospho-D-glycerate <=> 3-Phospho-D-glycerate (R01518, EC 5.4.2.11). Catalysed by 2,3-bisphosphoglycerate-dependent phosphoglycerate mutase: gpmA (AAEO79_00700), AAEO79_07330.

Modules complete in this genome
  Formaldehyde assimilation, ribulose monophosphate pathway (M00345)
